AGORA2 Clostridium papyrosolvens DSM 2782: Aminosugar metabolism
Organism: Clostridium papyrosolvens DSM 2782
11 reactions and 18 genes.

1. N-Acetylglucosamine-6-Phosphate Deacetylase, EC 3.5.1.25
   N-acetyl-D-glucosamine 6-phosphate(2-) + H2O => Acetate + D-Glucosamine 6-phosphate  (cytosol)
   Genes: CPAP_RS14525
   Rhea 22939; KEGG R02059; MetaNetX MNXR95528

2. Glucosamine-6-Phosphate Deaminase, EC 3.5.99.6
   D-Glucosamine 6-phosphate + H2O => D-Fructose 6-phosphate + Ammonium  (cytosol)
   Genes: CPAP_RS14520 or CPAP_RS14410
   Rhea 12175; KEGG R00765; MetaNetX MNXR99905

3. Glutamine-Fructose-6-Phosphate Transaminase, EC 2.6.1.16
   D-Fructose 6-phosphate + L-glutamine => D-Glucosamine 6-phosphate + L-glutamate  (cytosol)
   Genes: CPAP_RS01420
   MetaNetX MNXR100107

4. Hexosaminidase, EC 3.2.1.52
   N,N-diacetylchitobiose + H2O <=> 2 N-acetyl-D-glucosamine  (cytosol)
   Genes: CPAP_RS11880
   MetaNetX MNXR5635

5. UDP-N-Acetylglucosamine Diphosphorylase, EC 2.7.7.23
   N-Acetyl-D-glucosamine 1-phosphate + H+ + UTP => Diphosphate + UDP-N-acetyl-alpha-D-glucosamine(2-)  (cytosol)
   Genes: (CPAP_RS08030 or CPAP_RS14365) and (CPAP_RS14365 or CPAP_RS08030)
   MetaNetX MNXR105033

6. UDP-N-acetylglucosamine 2-epimerase, EC 5.1.3.14
   UDP-N-acetyl-alpha-D-glucosamine(2-) <=> UDP-N-acetyl-D-mannosamine  (cytosol)
   Genes: CPAP_RS12040
   MetaNetX MNXR55976

7. beta-1,4-N-acetylmannosaminyltransferase, EC 2.4.1.187
   UDP-N-acetyl-D-mannosamine + Undecaprenyl diphospho N-acetyl-glucosamine <=> N-Acetyl-beta-D-mannosaminyl-1,4-N-acetyl-D- glucosaminyldiphosphoundecaprenol + H+ + UDP  (cytosol)
   Genes: CPAP_RS17300
   MetaNetX MNXR71097

8. UDP-N-acetyl-D-mannosamine oxidoreductase, EC 1.1.1.336
   H2O + 2 NAD+ + UDP-N-acetyl-D-mannosamine => 3 H+ + 2 NADH + UDP-N-acetyl-D-mannosaminouronate  (cytosol)
   Genes: CPAP_RS17260
   MetaNetX MNXR55975

9. UDP-N-acetyl-D-glucosamine 2-epimerase (Hydrolysis), EC 3.2.1.183, 5.1.3.14, 5.1.3.7
   H2O + UDP-N-acetyl-alpha-D-glucosamine(2-) <=> N-acetyl-D-mannosamine + H+ + UDP  (cytosol)
   Genes: CPAP_RS12040
   KEGG R00414; MetaNetX MNXR105025

10. UDP-N-Acetylglucosamine 4-Epimerase, EC 5.1.3.7
   UDP-N-acetyl-alpha-D-glucosamine(2-) <=> UDP-N-acetyl-D-galactosamine(2-)  (cytosol)
   Genes: CPAP_RS05940 or CPAP_RS04245 or CPAP_RS12645 or CPAP_RS21135
   MetaNetX MNXR55978

11. UDP-N-acetylglucosamine 1-carboxyvinyltransferase (EC 2.5.1.7)
   Phosphoenolpyruvate + UDP-N-acetyl-alpha-D-glucosamine(2-) <=> phosphate + UDP-N-acetyl-3-O-(1-carboxyvinyl)-D-glucosamine  (cytosol)
   Genes: CPAP_RS07120 or CPAP_RS12225 or CPAP_RS19120 or CPAP_RS19065
   MetaNetX MNXR55980

Genes: CPAP_RS14525, CPAP_RS11880, CPAP_RS14520, CPAP_RS14410, CPAP_RS01420, CPAP_RS17300, CPAP_RS17260, CPAP_RS12040, CPAP_RS05940, CPAP_RS04245, CPAP_RS12645, CPAP_RS21135, CPAP_RS07120, CPAP_RS12225, CPAP_RS19120, CPAP_RS19065, CPAP_RS08030, CPAP_RS14365